MapMan bin: Protein biosynthesis > translation elongation > eEF1 aminoacyl-tRNA binding factor activity
Species: Ananas comosus
Database: MapMan bin assignment (PLAZA 5.0)
Identifier: 17.5.1
Parent bin: Protein biosynthesis > translation elongation
Child terms with annotated genes: Protein biosynthesis > translation elongation > eEF1 aminoacyl-tRNA binding factor activity > aminoacyl-tRNA binding factor (eEF1A) (6); Protein biosynthesis > translation elongation > eEF1 aminoacyl-tRNA binding factor activity > eEF1B eEF1A-GDP-recycling complex (4)

Protein biosynthesis > translation elongation > eEF1 aminoacyl-tRNA binding factor activity > aminoacyl-tRNA binding factor (eEF1A) (6):
Aco001538, Aco011030, Aco028781, Aco029849, LOC109711518, LOC109725697

Protein biosynthesis > translation elongation > eEF1 aminoacyl-tRNA binding factor activity > eEF1B eEF1A-GDP-recycling complex (4):
Aco006321, Aco008997, LOC109713167, LOC109713529
